# RNA biosynthesis > RNA polymerase II-dependent transcription > transcription initiation > TFIIh basal transcription factor complex

Organism: Acer truncatum
Source: MapMan bin assignment (PLAZA 5.0)

RNA biosynthesis > RNA polymerase II-dependent transcription > transcription initiation > TFIIh basal transcription factor complex > core module (8):
- Atru.chr10.1909
- Atru.chr12.1053
- Atru.chr13.1437_Atru.chr13.1438
- Atru.chr2.3847
- Atru.chr3.3681
- Atru.chr5.1425
- Atru.chr9.1458
- Atru.chr9.2153

RNA biosynthesis > RNA polymerase II-dependent transcription > transcription initiation > TFIIh basal transcription factor complex > CAK kinase module (2):
- Atru.chr7.1163
- Atru.chr9.941

Identifier: 15.3.3.5
Parent bin: RNA biosynthesis > RNA polymerase II-dependent transcription > transcription initiation
Child terms with annotated genes: RNA biosynthesis > RNA polymerase II-dependent transcription > transcription initiation > TFIIh basal transcription factor complex > core module (8); RNA biosynthesis > RNA polymerase II-dependent transcription > transcription initiation > TFIIh basal transcription factor complex > CAK kinase module (2)
